Lipoprotein biosynthesis (signal peptide cleavage) in Lysobacter silvisoli

Class: Protein modification. Proteins placed by automatic annotation (unreviewed entries).

Other members. Genes: lspA (DX914_07610, A0A371K541)
